Polyprenyl Metabolism in Microvirga flocculans ATCC BAA 817
Subsystem of EMBL GEMs Microvirga flocculans ATCC BAA 817, a genome-scale metabolic model of Microvirga flocculans ATCC BAA 817. It holds 3 reactions and 2 genes.
The model file names no subsystems; reactions are grouped by the subsystem or pathway that their identifiers have in BiGG, VMH, KEGG or MetaCyc, so a group may be only a fragment of its pathway.

1. Decaprenyl synthase (DPPS), EC 2.5.1.91
   Farnesyl diphosphate + 7 Isopentenyl diphosphate -> 7 Diphosphate + All trans Decaprenyl diphosphate  (cytosol)
   Genes: WP_027316555.1

2. Undecaprenyl-diphosphate synthase (UDPDPS)
   Isopentenyl diphosphate + All trans Decaprenyl diphosphate -> Diphosphate + Undecaprenyl diphosphate  (cytosol)
   Genes: WP_027316555.1

3. 2C-methyl-D-erythritol 2,4 cyclodiphosphate dehydratase (MECDPDH)
   2-C-methyl-D-erythritol 2,4-cyclodiphosphate + H+ -> 1-hydroxy-2-methyl-2-(E)-butenyl 4-diphosphate + H2O  (cytosol)
   Genes: WP_027316275.1

Genes: WP_027316555.1, WP_027316275.1